EMBL GEMs Lactobacillus harbinensis DSM 16991: Amino Acid Metabolism
Organism: Lactobacillus harbinensis DSM 16991
3 reactions and 1 gene.
The model file names no subsystems; reactions are grouped by the subsystem or pathway that their identifiers have in BiGG, VMH, KEGG or MetaCyc, so a group may be only a fragment of its pathway.

1. L-alanine dehydrogenase, EC 1.4.1.1
   L-Alanine + H2O + NAD+ → H+ + NADH + Ammonium + Pyruvate  (cytosol)
   Genes: WP_027827604.1

2. LL-diaminopimelate aminotransferase, EC 2.6.1.83
   LL-2,6-Diaminoheptanedioate + 2-Oxoglutarate → L-Glutamate + H+ + H2O + 2,3,4,5-Tetrahydrodipicolinate  (cytosol)

3. Pyridoxal-5-phosphate synthase
   Glyceraldehyde 3-phosphate + L-Glutamine + Alpha-D-Ribose 5-phosphate → L-Glutamate + H+ + 3 H2O + Phosphate + Pyridoxal 5'-phosphate  (cytosol)